TCA cycle in Candidatus Thiodictyon syntrophicum Cad16T

Genome GCF_002813775.1 (Gammaproteobacteria); 12 of 16 orthologous groups present.

- GltA, Citrate synthase (COG0372; EC 2.3.3.16): THSYN_RS00365 (WP_100917384.1, 383 aa), THSYN_RS12725 (WP_100919477.1, 433 aa)
- AcnA, Aconitase A (COG1048; EC 4.2.1.3): THSYN_RS26765 (WP_100921817.1, 864 aa)
- AcnB, Aconitase B (COG1049; EC 4.2.1.3): THSYN_RS10500 (WP_100919095.1, 862 aa)
- Icd, Isocitrate dehydrogenase (COG0538; EC 1.1.1.42): THSYN_RS03955 (WP_100917992.1, 418 aa)
- LeuB, Isocitrate dehydrogenase (COG0473; EC 1.1.1.42): THSYN_RS10890 (WP_100919165.1, 359 aa)
- SucD, Succinyl-CoA synthetase, alpha subunit (COG0074; EC 6.2.1.5): THSYN_RS00895 (WP_100917470.1, 291 aa), THSYN_RS35995 (WP_236848584.1, 344 aa)
- SucC, Succinyl-CoA synthetase, beta subunit (COG0045; EC 6.2.1.5): THSYN_RS00900 (WP_100917471.1, 389 aa), THSYN_RS16555 (WP_100920111.1, 430 aa)
- SdhA, Succinate dehydrogenase, flavoprotein subunit (COG1053; EC 1.3.5.1): THSYN_RS07590 (WP_100922338.1, 587 aa), THSYN_RS16510 (WP_100920104.1, 677 aa)
- SdhB/FrdB, Succinate dehydrogenase, Fe-S protein subunit (COG0479; EC 1.3.5.1): THSYN_RS07585 (WP_100918602.1, 230 aa)
- TtdA, Fumarate hydratase class I, N-terminal domain (COG1951; EC 4.2.1.2): THSYN_RS24520 (WP_100921455.1, 508 aa)
- FumA, Fumarate hydratase class I, C-terminal domain (COG1838; EC 4.2.1.2): THSYN_RS24520 (WP_100921455.1, 508 aa)
- Mdh, Malate dehydrogenase (COG0039; EC 1.1.1.37): THSYN_RS10400 (WP_100919080.1, 328 aa)
Not found in this genome: IcdM (COG2838), SucA (COG0567), FumC (COG0114), AllD (COG2055)
